EMBL GEMs Treponema maltophilum ATCC 51939: Galactose metabolism
Organism: Treponema maltophilum ATCC 51939
4 reactions and 2 genes.
The model file names no subsystems; reactions are grouped by the subsystem or pathway that their identifiers have in BiGG, VMH, KEGG or MetaCyc, so a group may be only a fragment of its pathway.

1. 6-phospho-beta-galactosidase
   H2O + Lactose-6-phosphate → D-Glucose + D-Galactose 6-phosphate  (cytosol)
   Genes: WP_016526109.1

2. Galactose-6-phosphate isomerase
   D-Galactose 6-phosphate ⇌ D-Tagatose 6-phosphate  (cytosol)

3. Galactose 1 phosphate uridylyltransferase, EC 2.7.7.64
   Alpha-D-Galactose 1-phosphate + H+ + UTP ⇌ Diphosphate + UDPgalactose  (cytosol)

4. Raffinose galactohydrolase, EC 3.2.1.22
   H2O + Raffinose → D-Galactose + Sucrose  (cytosol)
   Genes: WP_016525182.1

Genes: WP_016526109.1, WP_016525182.1